Pathway: Ribosome - Flavobacterium channae
KEGG pathway fcb03010
Organism: Flavobacterium channae (Prokaryotes > Bacteria > Bacteroidota > Flavobacterium)
Projected from a reference pathway through KEGG orthologs, so not all of it need apply to this organism.
Only part of this genome's gene assignments is listed here.
Class: Genetic Information Processing > Translation

Genes:
* rplA (LOS89_09885): large subunit ribosomal protein L1 [K02863]
* rplJ (LOS89_09880): large subunit ribosomal protein L10 [K02864]
* rplK (LOS89_09890): large subunit ribosomal protein L11 [K02867]
* rplN (LOS89_02385): large subunit ribosomal protein L14 [K02874]
* rplO (LOS89_02430): large subunit ribosomal protein L15 [K02876]
* rplP (LOS89_02370): large subunit ribosomal protein L16 [K02878]
* rplQ (LOS89_02470): large subunit ribosomal protein L17 [K02879]
* rplR (LOS89_02415): large subunit ribosomal protein L18 [K02881]
* rplT (LOS89_09055): large subunit ribosomal protein L20 [K02887]
* rplU (LOS89_01185): large subunit ribosomal protein L21 [K02888]
* rplV (LOS89_02360): large subunit ribosomal protein L22 [K02890]
* rplW (LOS89_02345): large subunit ribosomal protein L23 [K02892]
* rplX (LOS89_02390): large subunit ribosomal protein L24 [K02895]
* rpmA (LOS89_01180): large subunit ribosomal protein L27 [K02899]
* rpmB (LOS89_03825): large subunit ribosomal protein L28 [K02902]
* rpmC (LOS89_02375): large subunit ribosomal protein L29 [K02904]
* rplC (LOS89_02335): large subunit ribosomal protein L3 [K02906]
* rpmD (LOS89_02425): large subunit ribosomal protein L30 [K02907]
* rpmF (LOS89_00870): large subunit ribosomal protein L32 [K02911]
* rpmG (LOS89_03830): large subunit ribosomal protein L33 [K02913]
* rpmH (LOS89_09230): large subunit ribosomal protein L34 [K02914]
* rpmI (LOS89_09050): large subunit ribosomal protein L35 [K02916]
* ykgO (LOS89_02445): large subunit ribosomal protein L36 [K02919]
* rplD (LOS89_02340): large subunit ribosomal protein L4 [K02926]
* rplE (LOS89_02395): large subunit ribosomal protein L5 [K02931]
* rplL (LOS89_09875): large subunit ribosomal protein L7/L12 [K02935]
* rplI (LOS89_04700): large subunit ribosomal protein L9 [K02939]
* rpsA (LOS89_07760): small subunit ribosomal protein S1 [K02945]
* rpsK (LOS89_02455): small subunit ribosomal protein S11 [K02948]
* rpsL (LOS89_02315): small subunit ribosomal protein S12 [K02950]
* rpsM (LOS89_02450): small subunit ribosomal protein S13 [K02952]
* rpsN (LOS89_02400): small subunit ribosomal protein S14 [K02954]
* rpsO (LOS89_10505): small subunit ribosomal protein S15 [K02956]
* rpsQ (LOS89_02380): small subunit ribosomal protein S17 [K02961]
* rpsR (LOS89_04695): small subunit ribosomal protein S18 [K02963]
* rpsS (LOS89_02355): small subunit ribosomal protein S19 [K02965]
* rpsB (LOS89_11425): small subunit ribosomal protein S2 [K02967]
* rpsU (LOS89_09940): small subunit ribosomal protein S21 [K02970]
* rpsC (LOS89_02365): small subunit ribosomal protein S3 [K02982]
* rpsD (LOS89_02460): small subunit ribosomal protein S4 [K02986]
* rpsE (LOS89_02420): small subunit ribosomal protein S5 [K02988]
* rpsF (LOS89_04690): small subunit ribosomal protein S6 [K02990]
* rpsG (LOS89_02320): small subunit ribosomal protein S7 [K02992]
* rpsH (LOS89_02405): small subunit ribosomal protein S8 [K02994]
* rpsI (LOS89_11420): small subunit ribosomal protein S9 [K02996]
